# Lysine degradation - Pyricularia oryzae
KEGG pathway mgr00310
Organism: Pyricularia oryzae (Eukaryotes > Fungi > Ascomycetes > Sordariomycetes)
Genes are placed on KEGG's reference pathway by orthology. The organism may not use every step.
Class: Metabolism > Amino acid metabolism

Reactions:
5-Oxopentanoate <=> Glutarate. 5-Oxopentanoate + NAD+ + H2O <=> Glutarate + NADH + H+ (R02401, EC 1.2.1.20). Catalysed by succinate-semialdehyde dehydrogenase / glutarate-semialdehyde dehydrogenase: MGG_01230.
Glutaryl-CoA => Crotonoyl-CoA. Glutaryl-CoA + Electron-transferring flavoprotein <=> Crotonoyl-CoA + Reduced electron-transferring flavoprotein + CO2 (R02488, EC 1.3.8.6). Catalysed by glutaryl-CoA dehydrogenase: MGG_06561.
Crotonoyl-CoA => (S)-3-Hydroxybutanoyl-CoA. (S)-3-Hydroxybutanoyl-CoA <=> Crotonoyl-CoA + H2O (R03026, EC 4.2.1.17). Catalysed by enoyl-CoA hydratase: MGG_11223, MGG_12868.
Acetoacetyl-CoA => Acetyl-CoA. 2 Acetyl-CoA <=> CoA + Acetoacetyl-CoA (R00238, EC 2.3.1.9). Catalysed by acetyl-CoA C-acetyltransferase: MGG_01755, MGG_13499.
[Dihydrolipoyllysine-residue succinyltransferase] S-glutaryldihydrolipoyllysine => Glutaryl-CoA. Glutaryl-CoA + Enzyme N6-(dihydrolipoyl)lysine <=> CoA + [Dihydrolipoyllysine-residue succinyltransferase] S-glutaryldihydrolipoyllysine (R02571, EC 2.3.1.61). Catalysed by 2-oxoglutarate dehydrogenase E2 component (dihydrolipoamide succinyltransferase): MGG_03149.
Enzyme N6-(dihydrolipoyl)lysine => Enzyme N6-(lipoyl)lysine. Enzyme N6-(dihydrolipoyl)lysine + NAD+ <=> Enzyme N6-(lipoyl)lysine + NADH + H+ (R07618, EC 1.8.1.4). Catalysed by dihydrolipoyl dehydrogenase: MGG_17072.
L-Lysine => N6-(L-1,3-Dicarboxypropyl)-L-lysine. N6-(L-1,3-Dicarboxypropyl)-L-lysine + NAD+ + H2O <=> L-Lysine + 2-Oxoglutarate + NADH + H+ (R00715, EC 1.5.1.7). Catalysed by saccharopine dehydrogenase (NAD+, L-lysine forming): MGG_01359.
N6-(L-1,3-Dicarboxypropyl)-L-lysine <=> L-2-Aminoadipate 6-semialdehyde. N6-(L-1,3-Dicarboxypropyl)-L-lysine + NADP+ + H2O <=> L-Glutamate + L-2-Aminoadipate 6-semialdehyde + NADPH + H+ (R02315, EC 1.5.1.10). Catalysed by saccharopine dehydrogenase (NADP+, L-glutamate forming): MGG_17041.
Protein lysine => Protein N6-methyl-L-lysine. Protein lysine + S-Adenosyl-L-methionine <=> Protein N6-methyl-L-lysine + S-Adenosyl-L-homocysteine (R03875, EC 2.1.1.354, 2.1.1.355, 2.1.1.359, 2.1.1.360). Catalysed by [histone H3]-lysine4 N-trimethyltransferase ASH1L: MGG_02937; [histone H3]-lysine9 N-trimethyltransferase SUV39H: MGG_06852; [histone H3]-lysine4 N-trimethyltransferase SETD1: MGG_15053; [histone H3]-lysine79 N-trimethyltransferase: MGG_05254; [histone H3]-lysine36 N-trimethyltransferase: MGG_01661.
Protein N6-methyl-L-lysine => Protein N6,N6-dimethyl-L-lysine. S-Adenosyl-L-methionine + Protein N6-methyl-L-lysine <=> S-Adenosyl-L-homocysteine + Protein N6,N6-dimethyl-L-lysine (R04866, EC 2.1.1.354, 2.1.1.355, 2.1.1.359, 2.1.1.360, 2.1.1.362). Catalysed by [histone H3]-lysine4 N-trimethyltransferase ASH1L: MGG_02937; [histone H3]-lysine9 N-trimethyltransferase SUV39H: MGG_06852; [histone H3]-lysine4 N-trimethyltransferase SETD1: MGG_15053; [histone H3]-lysine79 N-trimethyltransferase: MGG_05254; [histone H4]-N-methyl-L-lysine20 N-methyltransferase: MGG_07393; [histone H3]-lysine36 N-trimethyltransferase: MGG_01661.
Protein N6,N6-dimethyl-L-lysine => Protein N6,N6,N6-trimethyl-L-lysine. S-Adenosyl-L-methionine + Protein N6,N6-dimethyl-L-lysine <=> S-Adenosyl-L-homocysteine + Protein N6,N6,N6-trimethyl-L-lysine (R04867, EC 2.1.1.354, 2.1.1.355, 2.1.1.359, 2.1.1.360). Catalysed by [histone H3]-lysine4 N-trimethyltransferase ASH1L: MGG_02937; [histone H3]-lysine9 N-trimethyltransferase SUV39H: MGG_06852; [histone H3]-lysine4 N-trimethyltransferase SETD1: MGG_15053; [histone H3]-lysine79 N-trimethyltransferase: MGG_05254; [histone H3]-lysine36 N-trimethyltransferase: MGG_01661.
N6,N6,N6-Trimethyl-L-lysine => (3S)-3-Hydroxy-N6,N6,N6-trimethyl-L-lysine. N6,N6,N6-Trimethyl-L-lysine + 2-Oxoglutarate + Oxygen <=> (3S)-3-Hydroxy-N6,N6,N6-trimethyl-L-lysine + Succinate + CO2 (R03451, EC 1.14.11.8). Catalysed by trimethyllysine dioxygenase: MGG_07454.
4-Trimethylammoniobutanal => 4-Trimethylammoniobutanoate. 4-Trimethylammoniobutanal + NAD+ + H2O <=> 4-Trimethylammoniobutanoate + NADH + H+ (R03283, EC 1.2.1.3). Catalysed by aldehyde dehydrogenase (NAD+): MGG_00719, MGG_03900, MGG_05008, MGG_06551, MGG_07890.

Compounds on the reference map, across all species:
Acetyl-CoA; 2-Oxoglutarate; Glycine; Succinate; L-Lysine; Thiamin diphosphate; Butanoyl-CoA; Acetoacetate; 2-Oxoadipate; Acetoacetyl-CoA; L-Pipecolate; 5-Aminopentanoate; N6-(L-1,3-Dicarboxypropyl)-L-lysine; (S)-2,3,4,5-Tetrahydropyridine-2-carboxylate; Carnitine; Glutarate; Glutaryl-CoA; D-Lysine; Crotonoyl-CoA; L-2-Aminoadipate; 5-Aminopentanamide; (R)-2-Hydroxyglutarate; (3S)-3,6-Diaminohexanoate; (S)-3-Hydroxybutanoyl-CoA; 4-Trimethylammoniobutanal; 4-Trimethylammoniobutanoate; (3S,5S)-3,5-Diaminohexanoate; Procollagen 5-hydroxy-L-lysine; (3S)-3-Hydroxy-N6,N6,N6-trimethyl-L-lysine; Cadaverine; Protein lysine; N6-Acetyl-L-lysine; 5-Acetamidopentanoate; (S)-2-Hydroxyglutarate; 6-Amino-2-oxohexanoate; 5-Oxopentanoate; 5-Phosphooxy-L-lysine; (S)-5-Amino-3-oxohexanoic acid; N6,N6,N6-Trimethyl-L-lysine; D-Lysopine; L-2-Aminoadipate 6-semialdehyde; Delta1-Piperideine-2-carboxylate; 5-(D-Galactosyloxy)-L-lysine-procollagen; (2R,5S)-2,5-Diaminohexanoate; L-3-Aminobutyryl-CoA; Protein N6-methyl-L-lysine; Protein N6,N6-dimethyl-L-lysine; Protein N6,N6,N6-trimethyl-L-lysine; 6-Acetamido-2-oxohexanoate; 2-Amino-5-oxohexanoate; [Dihydrolipoyllysine-residue succinyltransferase] S-glutaryldihydrolipoyllysine; 5-Aminopentanal; Enzyme N6-(lipoyl)lysine; Enzyme N6-(dihydrolipoyl)lysine; L-Hydroxylysine; 4-Carboxy-1-hydroxybutyryl-ThPP

Related pathways:
Citrate cycle (TCA cycle); Lysine biosynthesis; Biotin metabolism
